Pathway: Two-component system - Phyllobacterium pellucidum
KEGG pathway pped02020
Organism: Phyllobacterium pellucidum (Prokaryotes > Bacteria > Alphaproteobacteria > Phyllobacterium)
Projected from a reference pathway through KEGG orthologs, so not all of it need apply to this organism.
Only part of this genome's gene assignments is listed here.
Class: Environmental Information Processing > Signal transduction

Interactions and regulation (reference wiring, genes placed by orthology)
  Orthophosphate is linked to phoR (relation type not given).
  phoR activates phoB by phosphorylation.
  ntrC induces expression of glnA.
  Oxygen is linked to LLE51_010980 [fixL] (relation type not given).

Genes
  petA (LLE51_015680): ubiquinol-cytochrome c reductase iron-sulfur subunit [K00411; EC 7.1.1.8]
  LLE51_013145: glutaminase [K01425; EC 3.5.1.2]
  glnA (LLE51_011650): type I glutamate--ammonia ligase [K01915; EC 6.3.1.2]
  dnaA (LLE51_005255): chromosomal replication initiator protein [K02313]
  rpoN (LLE51_004210): RNA polymerase sigma-54 factor [K03092]
  uraH (LLE51_007500): 5-hydroxyisourate hydrolase [K07127; EC 3.5.2.17]
  msrP (LLE51_015380): methionine sulfoxide reductase catalytic subunit [K07147; EC 1.8.-.-]
  phoR (LLE51_005650): two-component system, OmpR family, phosphate regulon sensor histidine kinase PhoR [K07636; EC 2.7.13.3]
  phoB (LLE51_012735): two-component system, OmpR family, phosphate regulon response regulator PhoB [K07657]
  ntrC (LLE51_010655): two-component system, NtrC family, nitrogen regulation response regulator GlnG [K07712]
  LLE51_008055: ATP-binding protein [K07716; EC 2.7.13.3]
  LLE51_012655: tripartite tricarboxylate transporter TctB family protein [K07794]
  LLE51_007855: ATP-binding protein [K11357; EC 2.7.13.3]
  LLE51_013290: PAS domain-containing protein [K13587; EC 2.7.13.3]
  LLE51_010980: ATP-binding protein [K14986; EC 2.7.13.3]
  LLE51_010965: helix-turn-helix domain-containing protein [K15861]
